# Metabolism of xenobiotics by cytochrome P450 - Gracilinanus agilis (agile gracile opossum)
KEGG pathway gas00980
Organism: Gracilinanus agilis (agile gracile opossum) (Eukaryotes > Animals > Mammals > Didelphimorphia)
Genes are placed on KEGG's reference pathway by orthology. The organism may not use every step.
Class: Metabolism > Xenobiotics biodegradation and metabolism

Reactions:
Naphthalene => (1S,2R)-Naphthalene 1,2-oxide + (1R,2S)-Naphthalene 1,2-oxide. Naphthalene + NADPH + Oxygen + H+ <=> (1R,2S)-Naphthalene 1,2-oxide + NADP+ + H2O (R07000, EC 1.14.14.1, 1.14.14.-). Catalysed by cytochrome P450 family 1 subfamily A1: 123232970; cytochrome P450 family 1 subfamily A2: 123232968; cytochrome P450 family 2 subfamily E1: 123236454; cytochrome P450 family 2 subfamily F: 123240012; cytochrome P450 family 2 subfamily S1: 123254578.
(1R,2S)-Naphthalene 1,2-oxide => (1R)-Hydroxy-(2R)-glutathionyl-1,2-dihydronaphthalene. (1R,2S)-Naphthalene 1,2-oxide + Glutathione <=> (1R)-Hydroxy-(2R)-glutathionyl-1,2-dihydronaphthalene (R07002, EC 2.5.1.18). Catalysed by glutathione S-transferase: 123254649, 123255243, 123236259, 123236261, MGST3 (123243653), GSTM3 (123244030), 123244799, MGST1 (123250687), 123232581, 123245181, 123245979, 123246450, 123246490, 123246491, 123247053; prostaglandin-H2 D-isomerase / glutathione transferase: HPGDS (123251287); glutathione S-transferase kappa 1: GSTK1 (123250503); glutathione S-transferase P: GSTP1 (123255467).
(1R,2S)-Naphthalene 1,2-oxide => 1,2-Dihydronaphthalene-1,2-diol. (1R,2S)-Naphthalene 1,2-oxide + H2O <=> 1,2-Dihydronaphthalene-1,2-diol (R07013, EC 3.3.2.9). Catalysed by microsomal epoxide hydrolase: EPHX1 (123245662).
1,2-Dihydronaphthalene-1,2-diol => Naphthalene-1,2-diol. 1,2-Dihydronaphthalene-1,2-diol + NADP+ <=> Naphthalene-1,2-diol + NADPH + H+ (R07015, EC 1.3.1.20). Catalysed by dihydrodiol dehydrogenase / D-xylose 1-dehydrogenase (NADP): DHDH (123242890); 20alpha/3alpha-hydroxysteroid dehydrogenase / dihydrodiol dehydrogenase: 123248678, 123247018.
(1S,2R)-Naphthalene 1,2-oxide => (1R)-Glutathionyl-(2R)-hydroxy-1,2-dihydronaphthalene. (1S,2R)-Naphthalene 1,2-oxide + Glutathione <=> (1R)-Glutathionyl-(2R)-hydroxy-1,2-dihydronaphthalene (R07003, EC 2.5.1.18). Catalysed by glutathione S-transferase: 123254649, 123255243, 123236259, 123236261, MGST3, GSTM3, 123244799, MGST1, 123232581, 123245181, 123245979, 123246450, 123246490, 123246491, 123247053; prostaglandin-H2 D-isomerase / glutathione transferase: HPGDS; glutathione S-transferase kappa 1: GSTK1; glutathione S-transferase P: GSTP1.
(1S,2R)-Naphthalene 1,2-oxide => (1S)-Hydroxy-(2S)-glutathionyl-1,2-dihydronaphthalene. (1S,2R)-Naphthalene 1,2-oxide + Glutathione <=> (1S)-Hydroxy-(2S)-glutathionyl-1,2-dihydronaphthalene (R07004, EC 2.5.1.18). Catalysed by glutathione S-transferase: 123254649, 123255243, 123236259, 123236261, MGST3, GSTM3, 123244799, MGST1, 123232581, 123245181, 123245979, 123246450, 123246490, 123246491, 123247053; prostaglandin-H2 D-isomerase / glutathione transferase: HPGDS; glutathione S-transferase kappa 1: GSTK1; glutathione S-transferase P: GSTP1.
(1S,2R)-Naphthalene 1,2-oxide => 1,2-Dihydronaphthalene-1,2-diol. (1S,2R)-Naphthalene 1,2-oxide + H2O <=> 1,2-Dihydronaphthalene-1,2-diol (R07014, EC 3.3.2.9). Catalysed by microsomal epoxide hydrolase: EPHX1.
Naphthalene => (1S,2R)-Naphthalene 1,2-oxide + (1R,2S)-Naphthalene 1,2-oxide. Naphthalene + NADPH + Oxygen + H+ <=> (1S,2R)-Naphthalene 1,2-oxide + NADP+ + H2O (R07001, EC 1.14.14.1, 1.14.14.-). Catalysed by cytochrome P450 family 1 subfamily A1: 123232970; cytochrome P450 family 1 subfamily A2: 123232968; cytochrome P450 family 2 subfamily E1: 123236454; cytochrome P450 family 2 subfamily F: 123240012; cytochrome P450 family 2 subfamily S1: 123254578.
1-Nitronaphthalene => 1-Nitronaphthalene-5,6-oxide + 1-Nitronaphthalene-7,8-oxide. 1-Nitronaphthalene + NADPH + Oxygen + H+ <=> 1-Nitronaphthalene-7,8-oxide + NADP+ + H2O (R07021, EC 1.14.14.1, 1.14.14.-). Catalysed by cytochrome P450 family 1 subfamily A1: 123232970; cytochrome P450 family 1 subfamily A2: 123232968; cytochrome P450 family 2 subfamily E1: 123236454.
1-Nitronaphthalene-7,8-oxide => 1-Nitro-7-hydroxy-8-glutathionyl-7,8-dihydronaphthalene. 1-Nitronaphthalene-7,8-oxide + Glutathione <=> 1-Nitro-7-hydroxy-8-glutathionyl-7,8-dihydronaphthalene (R07023, EC 2.5.1.18). Catalysed by glutathione S-transferase: 123254649, 123255243, 123236259, 123236261, MGST3, GSTM3, 123244799, MGST1, 123232581, 123245181, 123245979, 123246450, 123246490, 123246491, 123247053; prostaglandin-H2 D-isomerase / glutathione transferase: HPGDS; glutathione S-transferase kappa 1: GSTK1; glutathione S-transferase P: GSTP1.
1-Nitronaphthalene-7,8-oxide => 1-Nitro-7-glutathionyl-8-hydroxy-7,8-dihydronaphthalene. 1-Nitronaphthalene-7,8-oxide + Glutathione <=> 1-Nitro-7-glutathionyl-8-hydroxy-7,8-dihydronaphthalene (R07024, EC 2.5.1.18). Catalysed by glutathione S-transferase: 123254649, 123255243, 123236259, 123236261, MGST3, GSTM3, 123244799, MGST1, 123232581, 123245181, 123245979, 123246450, 123246490, 123246491, 123247053; prostaglandin-H2 D-isomerase / glutathione transferase: HPGDS; glutathione S-transferase kappa 1: GSTK1; glutathione S-transferase P: GSTP1.
1-Nitronaphthalene-5,6-oxide => 1-Nitro-5-hydroxy-6-glutathionyl-5,6-dihydronaphthalene. 1-Nitronaphthalene-5,6-oxide + Glutathione <=> 1-Nitro-5-hydroxy-6-glutathionyl-5,6-dihydronaphthalene (R07025, EC 2.5.1.18). Catalysed by glutathione S-transferase: 123254649, 123255243, 123236259, 123236261, MGST3, GSTM3, 123244799, MGST1, 123232581, 123245181, 123245979, 123246450, 123246490, 123246491, 123247053; prostaglandin-H2 D-isomerase / glutathione transferase: HPGDS; glutathione S-transferase kappa 1: GSTK1; glutathione S-transferase P: GSTP1.
1-Nitronaphthalene-5,6-oxide => 1-Nitro-5-glutathionyl-6-hydroxy-5,6-dihydronaphthalene. 1-Nitronaphthalene-5,6-oxide + Glutathione <=> 1-Nitro-5-glutathionyl-6-hydroxy-5,6-dihydronaphthalene (R07026, EC 2.5.1.18). Catalysed by glutathione S-transferase: 123254649, 123255243, 123236259, 123236261, MGST3, GSTM3, 123244799, MGST1, 123232581, 123245181, 123245979, 123246450, 123246490, 123246491, 123247053; prostaglandin-H2 D-isomerase / glutathione transferase: HPGDS; glutathione S-transferase kappa 1: GSTK1; glutathione S-transferase P: GSTP1.
1-Nitronaphthalene-5,6-oxide => 1-Nitro-5,6-dihydroxy-dihydronaphthalene. 1-Nitronaphthalene-5,6-oxide + H2O <=> 1-Nitro-5,6-dihydroxy-dihydronaphthalene (R07027, EC 3.3.2.9). Catalysed by microsomal epoxide hydrolase: EPHX1.
1-Nitronaphthalene => 1-Nitronaphthalene-5,6-oxide + 1-Nitronaphthalene-7,8-oxide. 1-Nitronaphthalene + NADPH + Oxygen + H+ <=> 1-Nitronaphthalene-5,6-oxide + NADP+ + H2O (R07022, EC 1.14.14.1, 1.14.14.-). Catalysed by cytochrome P450 family 1 subfamily A1: 123232970; cytochrome P450 family 1 subfamily A2: 123232968; cytochrome P450 family 2 subfamily E1: 123236454.
Bromobenzene => Bromobenzene-3,4-oxide. Bromobenzene + NADPH + Oxygen + H+ <=> Bromobenzene-3,4-oxide + NADP+ + H2O (R07066, EC 1.14.14.-). Catalysed by cytochrome P450 family 2 subfamily E1: 123236454.
Bromobenzene-3,4-oxide => 3,4-Dihydro-3-hydroxy-4-S-glutathionyl bromobenzene. Bromobenzene-3,4-oxide + Glutathione <=> 3,4-Dihydro-3-hydroxy-4-S-glutathionyl bromobenzene (R07069, EC 2.5.1.18). Catalysed by glutathione S-transferase: 123254649, 123255243, 123236259, 123236261, MGST3, GSTM3, 123244799, MGST1, 123232581, 123245181, 123245979, 123246450, 123246490, 123246491, 123247053; prostaglandin-H2 D-isomerase / glutathione transferase: HPGDS; glutathione S-transferase kappa 1: GSTK1; glutathione S-transferase P: GSTP1.
Bromobenzene-3,4-oxide => Bromobenzene-3,4-dihydrodiol. Bromobenzene-3,4-oxide + H2O <=> Bromobenzene-3,4-dihydrodiol (R07071, EC 3.3.2.9). Catalysed by microsomal epoxide hydrolase: EPHX1.
4-Bromophenol => 4-Bromophenol-2,3-epoxide. 4-Bromophenol + NADPH + Oxygen + H+ <=> 4-Bromophenol-2,3-epoxide + NADP+ + H2O (R07075, EC 1.14.14.-). Catalysed by cytochrome P450 family 2 subfamily E1: 123236454.
Bromobenzene => Bromobenzene-2,3-oxide. Bromobenzene + NADPH + Oxygen + H+ <=> Bromobenzene-2,3-oxide + NADP+ + H2O (R07068, EC 1.14.14.-). Catalysed by cytochrome P450 family 2 subfamily E1: 123236454.
Bromobenzene-2,3-oxide => 2,3-Dihydro-2-S-glutathionyl-3-hydroxy bromobenzene. Bromobenzene-2,3-oxide + Glutathione <=> 2,3-Dihydro-2-S-glutathionyl-3-hydroxy bromobenzene (R07070, EC 2.5.1.18). Catalysed by glutathione S-transferase: 123254649, 123255243, 123236259, 123236261, MGST3, GSTM3, 123244799, MGST1, 123232581, 123245181, 123245979, 123246450, 123246490, 123246491, 123247053; prostaglandin-H2 D-isomerase / glutathione transferase: HPGDS; glutathione S-transferase kappa 1: GSTK1; glutathione S-transferase P: GSTP1.
Bromobenzene-2,3-oxide => Bromobenzene-2,3-dihydrodiol. Bromobenzene-2,3-oxide + H2O <=> Bromobenzene-2,3-dihydrodiol (R07072, EC 3.3.2.9). Catalysed by microsomal epoxide hydrolase: EPHX1.
Benzo[a]pyrene => Benzo[a]pyrene-4,5-oxide + Benzo[a]pyrene-9,10-oxide + Benzo[a]pyrene-7,8-oxide. Benzo[a]pyrene + NADPH + Oxygen + H+ <=> Benzo[a]pyrene-9,10-oxide + NADP+ + H2O (R07079, EC 1.14.14.1). Catalysed by cytochrome P450 family 1 subfamily A1: 123232970; cytochrome P450 family 1 subfamily B1: 123234682.
Benzo[a]pyrene-7,8-oxide => Benzo[a]pyrene-7,8-dihydrodiol. Benzo[a]pyrene-7,8-oxide + H2O <=> Benzo[a]pyrene-7,8-dihydrodiol (R07082, EC 3.3.2.9). Catalysed by microsomal epoxide hydrolase: EPHX1.
Benzo[a]pyrene-7,8-dihydrodiol => 7,8-Dihydro-7-hydroxy-8-S-glutathionyl-benzo[a]pyrene. Benzo[a]pyrene-7,8-dihydrodiol + Glutathione <=> 7,8-Dihydro-7-hydroxy-8-S-glutathionyl-benzo[a]pyrene + H2O (R07084, EC 2.5.1.18). Catalysed by glutathione S-transferase: 123254649, 123255243, 123236259, 123236261, MGST3, GSTM3, 123244799, MGST1, 123232581, 123245181, 123245979, 123246450, 123246490, 123246491, 123247053; prostaglandin-H2 D-isomerase / glutathione transferase: HPGDS; glutathione S-transferase kappa 1: GSTK1; glutathione S-transferase P: GSTP1.
Benzo[a]pyrene-7,8-dihydrodiol => Benzo[a]pyrene-7,8-dihydrodiol-9,10-oxide. Benzo[a]pyrene-7,8-dihydrodiol + NADPH + Oxygen + H+ <=> Benzo[a]pyrene-7,8-dihydrodiol-9,10-oxide + NADP+ + H2O (R07085, EC 1.14.14.1). Catalysed by cytochrome P450 family 1 subfamily A1: 123232970; cytochrome P450 family 1 subfamily B1: 123234682.
9-Hydroxybenzo[a]pyrene => 9-Hydroxybenzo[a]pyrene-4,5-oxide. 9-Hydroxybenzo[a]pyrene + NADPH + Oxygen + H+ <=> 9-Hydroxybenzo[a]pyrene-4,5-oxide + NADP+ + H2O (R07087, EC 1.14.14.1). Catalysed by cytochrome P450 family 1 subfamily A1: 123232970; cytochrome P450 family 1 subfamily B1: 123234682.
Benzo[a]pyrene-4,5-oxide => 4,5-Dihydro-4-hydroxy-5-S-glutathionyl-benzo[a]pyrene. Benzo[a]pyrene-4,5-oxide + Glutathione <=> 4,5-Dihydro-4-hydroxy-5-S-glutathionyl-benzo[a]pyrene (R07083, EC 2.5.1.18). Catalysed by glutathione S-transferase: 123254649, 123255243, 123236259, 123236261, MGST3, GSTM3, 123244799, MGST1, 123232581, 123245181, 123245979, 123246450, 123246490, 123246491, 123247053; prostaglandin-H2 D-isomerase / glutathione transferase: HPGDS; glutathione S-transferase kappa 1: GSTK1; glutathione S-transferase P: GSTP1.
Benzo[a]pyrene => Benzo[a]pyrene-4,5-oxide + Benzo[a]pyrene-9,10-oxide + Benzo[a]pyrene-7,8-oxide. Benzo[a]pyrene + NADPH + Oxygen + H+ <=> Benzo[a]pyrene-7,8-oxide + NADP+ + H2O (R07080, EC 1.14.14.1). Catalysed by cytochrome P450 family 1 subfamily A1: 123232970; cytochrome P450 family 1 subfamily B1: 123234682.
Benzo[a]pyrene => Benzo[a]pyrene-4,5-oxide + Benzo[a]pyrene-9,10-oxide + Benzo[a]pyrene-7,8-oxide. Benzo[a]pyrene + NADPH + Oxygen + H+ <=> Benzo[a]pyrene-4,5-oxide + NADP+ + H2O (R07081, EC 1.14.14.1). Catalysed by cytochrome P450 family 1 subfamily A1: 123232970; cytochrome P450 family 1 subfamily B1: 123234682.
1,1-Dichloroethylene => 2,2-Dichloroacetaldehyde. 1,1-Dichloroethylene + NADPH + Oxygen + H+ <=> 2,2-Dichloroacetaldehyde + NADP+ + H2O (R07088, EC 1.14.14.-). Catalysed by cytochrome P450 family 2 subfamily E1: 123236454.
2,2-Dichloroacetaldehyde => S-(2,2-Dichloro-1-hydroxy)ethyl glutathione. 2,2-Dichloroacetaldehyde + Glutathione <=> S-(2,2-Dichloro-1-hydroxy)ethyl glutathione (R07091, EC 2.5.1.18). Catalysed by glutathione S-transferase: 123254649, 123255243, 123236259, 123236261, MGST3, GSTM3, 123244799, MGST1, 123232581, 123245181, 123245979, 123246450, 123246490, 123246491, 123247053; prostaglandin-H2 D-isomerase / glutathione transferase: HPGDS; glutathione S-transferase kappa 1: GSTK1; glutathione S-transferase P: GSTP1.
1,1-Dichloroethylene => 1,1-Dichloroethylene epoxide. 1,1-Dichloroethylene + NADPH + Oxygen + H+ <=> 1,1-Dichloroethylene epoxide + NADP+ + H2O (R07089, EC 1.14.14.-). Catalysed by cytochrome P450 family 2 subfamily E1: 123236454.
1,1-Dichloroethylene epoxide => 2-(S-Glutathionyl)acetyl chloride. 1,1-Dichloroethylene epoxide + Glutathione <=> 2-(S-Glutathionyl)acetyl chloride + Hydrochloric acid (R07092, EC 2.5.1.18). Catalysed by glutathione S-transferase: 123254649, 123255243, 123236259, 123236261, MGST3, GSTM3, 123244799, MGST1, 123232581, 123245181, 123245979, 123246450, 123246490, 123246491, 123247053; prostaglandin-H2 D-isomerase / glutathione transferase: HPGDS; glutathione S-transferase kappa 1: GSTK1; glutathione S-transferase P: GSTP1.
2-(S-Glutathionyl)acetyl chloride => 2-(S-Glutathionyl)acetyl glutathione. 2-(S-Glutathionyl)acetyl chloride + Glutathione <=> 2-(S-Glutathionyl)acetyl glutathione + Hydrochloric acid (R07094, EC 2.5.1.18). Catalysed by glutathione S-transferase: 123254649, 123255243, 123236259, 123236261, MGST3, GSTM3, 123244799, MGST1, 123232581, 123245181, 123245979, 123246450, 123246490, 123246491, 123247053; prostaglandin-H2 D-isomerase / glutathione transferase: HPGDS; glutathione S-transferase kappa 1: GSTK1; glutathione S-transferase P: GSTP1.
1,1-Dichloroethylene => Chloroacetyl chloride. 1,1-Dichloroethylene + NADPH + Oxygen + H+ <=> Chloroacetyl chloride + NADP+ + H2O (R07090, EC 1.14.14.-). Catalysed by cytochrome P450 family 2 subfamily E1: 123236454.
Chloroacetyl chloride => S-(2-Chloroacetyl)glutathione. Chloroacetyl chloride + Glutathione <=> S-(2-Chloroacetyl)glutathione + Hydrochloric acid (R07093, EC 2.5.1.18). Catalysed by glutathione S-transferase: 123254649, 123255243, 123236259, 123236261, MGST3, GSTM3, 123244799, MGST1, 123232581, 123245181, 123245979, 123246450, 123246490, 123246491, 123247053; prostaglandin-H2 D-isomerase / glutathione transferase: HPGDS; glutathione S-transferase kappa 1: GSTK1; glutathione S-transferase P: GSTP1.
Trichloroethene => TCE epoxide. Trichloroethene + NADPH + Oxygen + H+ <=> TCE epoxide + NADP+ + H2O (R07098, EC 1.14.14.1, 1.14.14.-). Catalysed by cytochrome P450 family 1 subfamily A1: 123232970; cytochrome P450 family 1 subfamily A2: 123232968; cytochrome P450 family 2 subfamily E1: 123236454.
Trichloroethene <=> Chloral. Trichloroethene + NADPH + Oxygen + H+ <=> Chloral + NADP+ + H2O (R07099, EC 1.14.14.1, 1.14.14.-). Catalysed by cytochrome P450 family 1 subfamily A1: 123232970; cytochrome P450 family 1 subfamily A2: 123232968; cytochrome P450 family 2 subfamily E1: 123236454.
Chloral hydrate => Trichloroacetate. Chloral hydrate + NAD+ <=> Trichloroacetate + NADH + H+ (R07104, EC 1.2.1.5). Catalysed by aldehyde dehydrogenase (NAD(P)+): ALDH3B1 (123251184), 123252816, 123246819.
Chloral hydrate => Trichloroethanol. Chloral hydrate + NADH + H+ <=> Trichloroethanol + NAD+ + H2O (R07105, EC 1.1.1.1). Catalysed by S-(hydroxymethyl)glutathione dehydrogenase / alcohol dehydrogenase: 123251100; alcohol dehydrogenase 1/7: 123254524, 123251705, 123251706.
Trichloroethanol <=> Trichloroethanol glucuronide. Trichloroethanol + UDP-glucuronate <=> Trichloroethanol glucuronide + UDP (R07106, EC 2.4.1.17). Catalysed by glucuronosyltransferase: 123244788, 123251536, 123246924, 123246925.
Trichloroethanol => Trichloroacetate. Trichloroethanol + 2 NADPH + 2 Oxygen + 2 H+ <=> Trichloroacetate + 2 NADP+ + 3 H2O (R07107, EC 1.14.14.-). Catalysed by cytochrome P450 family 2 subfamily E1: 123236454.
Trichloroethene => S-(1,2-Dichlorovinyl)glutathione. Trichloroethene + Glutathione <=> S-(1,2-Dichlorovinyl)glutathione + Hydrochloric acid (R07100, EC 2.5.1.18). Catalysed by glutathione S-transferase: 123254649, 123255243, 123236259, 123236261, MGST3, GSTM3, 123244799, MGST1, 123232581, 123245181, 123245979, 123246450, 123246490, 123246491, 123247053; prostaglandin-H2 D-isomerase / glutathione transferase: HPGDS; glutathione S-transferase kappa 1: GSTK1; glutathione S-transferase P: GSTP1.
1,2-Dibromoethane => 2-Bromoacetaldehyde. 1,2-Dibromoethane + NADPH + Oxygen + H+ <=> 2-Bromoacetaldehyde + NADP+ + H2O + Hydrobromic acid (R07112, EC 1.14.14.-). Catalysed by cytochrome P450 family 2 subfamily E1: 123236454.
2-Bromoacetaldehyde => S-(Formylmethyl)glutathione. 2-Bromoacetaldehyde + Glutathione <=> S-(Formylmethyl)glutathione + Hydrobromic acid (R07116, EC 2.5.1.18). Catalysed by glutathione S-transferase: 123254649, 123255243, 123236259, 123236261, MGST3, GSTM3, 123244799, MGST1, 123232581, 123245181, 123245979, 123246450, 123246490, 123246491, 123247053; prostaglandin-H2 D-isomerase / glutathione transferase: HPGDS; glutathione S-transferase kappa 1: GSTK1; glutathione S-transferase P: GSTP1.
1,2-Dibromoethane => Glutathione episulfonium ion. 1,2-Dibromoethane + Glutathione + H+ <=> Glutathione episulfonium ion + 2 Hydrobromic acid (R07113, EC 2.5.1.18). Catalysed by glutathione S-transferase: 123254649, 123255243, 123236259, 123236261, MGST3, GSTM3, 123244799, MGST1, 123232581, 123245181, 123245979, 123246450, 123246490, 123246491, 123247053; prostaglandin-H2 D-isomerase / glutathione transferase: HPGDS; glutathione S-transferase kappa 1: GSTK1; glutathione S-transferase P: GSTP1.
Aflatoxin B1 => Aflatoxin M1. Aflatoxin B1 + Oxygen + NADPH + H+ <=> Aflatoxin M1 + H2O + NADP+ (R09405, EC 1.14.14.1). Catalysed by cytochrome P450 family 1 subfamily A2: 123232968.
Aflatoxin B1 => Aflatoxin B1-endo-8,9-epoxide. Aflatoxin B1 + Oxygen + NADPH + H+ <=> Aflatoxin B1-endo-8,9-epoxide + H2O + NADP+ (R09407, EC 1.14.14.1). Catalysed by cytochrome P450 family 1 subfamily A2: 123232968.
Aflatoxin B1 => Aflatoxin B1-exo-8,9-epoxide. Aflatoxin B1 + Oxygen + NADPH + H+ <=> Aflatoxin B1-exo-8,9-epoxide + H2O + NADP+ (R09408, EC 1.14.14.1). Catalysed by cytochrome P450 family 1 subfamily A2: 123232968.
Aflatoxin B1-exo-8,9-epoxide => Aflatoxin B1exo-8,9-epoxide-GSH. Aflatoxin B1-exo-8,9-epoxide + Glutathione <=> Aflatoxin B1exo-8,9-epoxide-GSH (R09409, EC 2.5.1.18). Catalysed by glutathione S-transferase: 123254649, 123255243, 123236259, 123236261, MGST3, GSTM3, 123244799, MGST1, 123232581, 123245181, 123245979, 123246450, 123246490, 123246491, 123247053; prostaglandin-H2 D-isomerase / glutathione transferase: HPGDS; glutathione S-transferase kappa 1: GSTK1; glutathione S-transferase P: GSTP1.
Aflatoxin B1-exo-8,9-epoxide => Aflatoxin B1 diol. Aflatoxin B1-exo-8,9-epoxide + H2O <=> Aflatoxin B1 diol (R09410, EC 3.3.2.9). Catalysed by microsomal epoxide hydrolase: EPHX1.
Aflatoxin B1 dialdehyde <=> 1,2,3,4-Tetrahydro-alpha,7-dihydroxy-beta-(hydroxymethyl)-9-methoxy-3,4-dioxocyclopenta[c][1]benzopyran-6-propanal (R09412). Catalysed by aflatoxin B1 aldehyde reductase: 123240351, 123240993.
1,2,3,4-Tetrahydro-alpha,7-dihydroxy-beta-(hydroxymethyl)-9-methoxy-3,4-dioxocyclopenta[c][1]benzopyran-6-propanal <=> 6-[2,3-Dihydroxy-1-(hydroxymethyl)propyl]-1,2-dihydro-7-hydroxy-9-methoxy-cyclopenta[c][1]benzopyran-3,4-dione (R09414). Catalysed by aflatoxin B1 aldehyde reductase: 123240351, 123240993.
Aflatoxin B1 dialdehyde <=> alpha-(1,2-Dihydroxyethyl)-1,2,3,4-tetrahydro-7-hydroxy-9-methoxy-3,4-dioxocyclopenta[c][1]benzopyran-6-acetaldehyde (R09413). Catalysed by aflatoxin B1 aldehyde reductase: 123240351, 123240993.
alpha-(1,2-Dihydroxyethyl)-1,2,3,4-tetrahydro-7-hydroxy-9-methoxy-3,4-dioxocyclopenta[c][1]benzopyran-6-acetaldehyde <=> 6-[2,3-Dihydroxy-1-(hydroxymethyl)propyl]-1,2-dihydro-7-hydroxy-9-methoxy-cyclopenta[c][1]benzopyran-3,4-dione (R09415). Catalysed by aflatoxin B1 aldehyde reductase: 123240351, 123240993.
7,12-Dimethylbenz[a]anthracene => 1a,11b-Dihydro-4,9-dimethylbenz[a]anthra[3,4-b]oxirene. 7,12-Dimethylbenz[a]anthracene + Oxygen + NADPH + H+ <=> 1a,11b-Dihydro-4,9-dimethylbenz[a]anthra[3,4-b]oxirene + H2O + NADP+ (R09416, EC 1.14.14.1). Catalysed by cytochrome P450 family 1 subfamily B1: 123234682.
1a,11b-Dihydro-4,9-dimethylbenz[a]anthra[3,4-b]oxirene => trans-3,4-Dihydro-3,4-dihydroxy-7,12-dimethylbenz[a]anthracene. 1a,11b-Dihydro-4,9-dimethylbenz[a]anthra[3,4-b]oxirene + H2O <=> trans-3,4-Dihydro-3,4-dihydroxy-7,12-dimethylbenz[a]anthracene (R09417, EC 3.3.2.9). Catalysed by microsomal epoxide hydrolase: EPHX1.
trans-3,4-Dihydro-3,4-dihydroxy-7,12-dimethylbenz[a]anthracene => (1aalpha,2beta,3alpha,11calpha)-1a,2,3,11c-Tetrahydro-6,11-dimethylbenzo[6,7]phenanthro[3,4-b]oxirene-2,3-diol. trans-3,4-Dihydro-3,4-dihydroxy-7,12-dimethylbenz[a]anthracene + Oxygen + NADPH + H+ <=> (1aalpha,2beta,3alpha,11calpha)-1a,2,3,11c-Tetrahydro-6,11-dimethylbenzo[6,7]phenanthro[3,4-b]oxirene-2,3-diol + H2O + NADP+ (R09418, EC 1.14.14.1). Catalysed by cytochrome P450 family 1 subfamily A1: 123232970; cytochrome P450 family 1 subfamily B1: 123234682.
4-(N-Nitrosomethylamino)-1-(3-pyridyl)-1-butanone => 4-(Methylnitrosamino)-1-(3-pyridyl)-1-butanol. 4-(N-Nitrosomethylamino)-1-(3-pyridyl)-1-butanone + NADPH + H+ <=> 4-(Methylnitrosamino)-1-(3-pyridyl)-1-butanol + NADP+ (R09420, EC 1.1.1.184, 1.3.1.20). Catalysed by carbonyl reductase 1: 123239602, 123239603; carbonyl reductase 2: 123245388; 20alpha/3alpha-hydroxysteroid dehydrogenase / dihydrodiol dehydrogenase: 123248678, 123247018.
Links 4-(Methylnitrosamino)-1-(3-pyridyl)-1-butanol and 4-(Methylnitrosamino)-1-(3-pyridyl)-1-butanol glucuronide. 4-(Methylnitrosamino)-1-(3-pyridyl)-1-butanol + UDP-glucuronate <=> 4-(Methylnitrosamino)-1-(3-pyridyl)-1-butanol glucuronide + UDP (R09426, EC 2.4.1.17). Catalysed by glucuronosyltransferase: 123244788, 123251536, 123246924, 123246925.
Links 4-(Methylnitrosamino)-1-(3-pyridyl)-1-butanol and NNAL-N-glucuronide. 4-(Methylnitrosamino)-1-(3-pyridyl)-1-butanol + UDP-glucuronate <=> NNAL-N-glucuronide + UDP (R09427, EC 2.4.1.17). Catalysed by glucuronosyltransferase: 123244788, 123251536, 123246924, 123246925.
4-(N-Nitrosomethylamino)-1-(3-pyridyl)-1-butanone => 4-[(Hydroxymethyl)nitrosoamino]-1-(3-pyridinyl)-1-butanone. 4-(N-Nitrosomethylamino)-1-(3-pyridyl)-1-butanone + Oxygen + NADPH + H+ <=> 4-[(Hydroxymethyl)nitrosoamino]-1-(3-pyridinyl)-1-butanone + H2O + NADP+ (R09421, EC 1.14.14.1, 1.14.14.-). Catalysed by cytochrome P450 family 2 subfamily E1: 123236454; cytochrome P450 family 2 subfamily D6: 123250293.
4-(N-Nitrosomethylamino)-1-(3-pyridyl)-1-butanone => 4-Hydroxy-4-(methylnitrosoamino)-1-(3-pyridinyl)-1-butanone. 4-(N-Nitrosomethylamino)-1-(3-pyridyl)-1-butanone + Oxygen + NADPH + H+ <=> 4-Hydroxy-4-(methylnitrosoamino)-1-(3-pyridinyl)-1-butanone + H2O + NADP+ (R09423, EC 1.14.14.1). Catalysed by cytochrome P450 family 1 subfamily A1: 123232970.
7-Hydroxymethyl-12-methylbenz[a]anthracene => 7-Hydroxymethyl-12-methylbenz[a]anthracene sulfate. 7-Hydroxymethyl-12-methylbenz[a]anthracene + 3'-Phosphoadenylyl sulfate <=> 7-Hydroxymethyl-12-methylbenz[a]anthracene sulfate + Adenosine 3',5'-bisphosphate (R09444, EC 2.8.2.14). Catalysed by bile-salt sulfotransferase: SULT2A1 (123239008).
7,12-Dimethylbenz[a]anthracene => 7,12-Dimethylbenz[a]anthracene 5,6-oxide. 7,12-Dimethylbenz[a]anthracene + Oxygen + NADPH + H+ <=> 7,12-Dimethylbenz[a]anthracene 5,6-oxide + H2O + NADP+ (R09442, EC 1.14.14.1). Catalysed by cytochrome P450 family 1 subfamily A1: 123232970; cytochrome P450 family 1 subfamily B1: 123234682.
7,12-Dimethylbenz[a]anthracene 5,6-oxide => trans-5,6-Dihydro-5,6-dihydroxy-7,12-dimethylbenz[a]anthracene. 7,12-Dimethylbenz[a]anthracene 5,6-oxide + H2O <=> trans-5,6-Dihydro-5,6-dihydroxy-7,12-dimethylbenz[a]anthracene (R09443, EC 3.3.2.9). Catalysed by microsomal epoxide hydrolase: EPHX1.

Compounds on the reference map, across all species:
Nicotine; Naphthalene; 1,4-Naphthoquinone; Naphthalene-1,2-diol; 1,2-Dihydronaphthalene-1,2-diol; Chloroacetic acid; Trichloroethene; Aflatoxin B1; Chloral hydrate; Trichloroethanol; Benzo[a]pyrene; Bromobenzene; 1,2-Dibromoethane; TCE epoxide; Dichloroacetate; Trichloroacetate; Aflatoxin B1exo-8,9-epoxide-GSH; 2-Naphthol; 1-Naphthol; 1,1-Dichloroethylene; 1-Nitronaphthalene; 4-Bromophenol; 9-Hydroxybenzo[a]pyrene; 1,2-Naphthoquinone; 1,2-Dihydroxy-3,4-epoxy-1,2,3,4-tetrahydronaphthalene; 1,4-Dihydroxynaphthalene; (1R,2S)-Naphthalene 1,2-oxide; (1S,2R)-Naphthalene 1,2-oxide; 1-Nitrosonaphthalene; N-Hydroxy-1-aminonaphthalene; 1-Naphthylamine; (1R)-Hydroxy-(2R)-glutathionyl-1,2-dihydronaphthalene; (1S)-Hydroxy-(2S)-glutathionyl-1,2-dihydronaphthalene; (1R)-Glutathionyl-(2R)-hydroxy-1,2-dihydronaphthalene; (1R)-Hydroxy-(2R)-N-acetyl-L-cysteinyl-1,2-dihydronaphthalene; (1R)-N-Acetyl-L-cysteinyl-(2R)-hydroxy-1,2-dihydronaphthalene; (1S)-Hydroxy-(2S)-N-acetyl-L-cysteinyl-1,2-dihydronaphthalene; (1R,2R)-3-[(1,2-Dihydro-2-hydroxy-1-naphthalenyl)thio]-2-oxopropanoic acid; 1-Nitronaphthalene-5,6-oxide; 1-Nitro-5,6-dihydroxy-dihydronaphthalene; 1-Nitronaphthalene-7,8-oxide; 1-Nitro-7-hydroxy-8-glutathionyl-7,8-dihydronaphthalene; 1-Nitro-7-glutathionyl-8-hydroxy-7,8-dihydronaphthalene; 1-Nitro-5-hydroxy-6-glutathionyl-5,6-dihydronaphthalene; 1-Nitro-5-glutathionyl-6-hydroxy-5,6-dihydronaphthalene; Bromobenzene-3,4-oxide; Bromobenzene-2,3-oxide; 2-Bromophenol; Bromobenzene-2,3-dihydrodiol; 4-Bromocatechol; Bromobenzene-3,4-dihydrodiol; 4-Bromophenol-2,3-epoxide; 4-Bromo-3,5-cyclohexadiene-1,2-dione; 3,4-Dihydro-3-hydroxy-4-S-glutathionyl bromobenzene; 2,3-Dihydro-2-S-glutathionyl-3-hydroxy bromobenzene; Benzo[a]pyrene-9,10-oxide; Benzo[a]pyrene-7,8-oxide; Benzo[a]pyrene-4,5-oxide; Benzo[a]pyrene-7,8-dihydrodiol; Benzo[a]pyrene-7,8-dihydrodiol-9,10-oxide; 9-Hydroxybenzo[a]pyrene-4,5-oxide; 4,5-Dihydro-4-hydroxy-5-S-glutathionyl-benzo[a]pyrene; 7,8-Dihydro-7-hydroxy-8-S-glutathionyl-benzo[a]pyrene; 1,1-Dichloroethylene epoxide; 2,2-Dichloroacetaldehyde; Chloroacetyl chloride; 2,2-Dichloro-1,1-ethanediol; S-(2,2-Dichloro-1-hydroxy)ethyl glutathione; 2-S-Glutathionyl acetate; 2-(S-Glutathionyl)acetyl glutathione; S-(2-Chloroacetyl)glutathione; 2-(S-Glutathionyl)acetyl chloride; Chloral; Dichloroacetyl chloride; S-(1,2-Dichlorovinyl)glutathione; Trichloroethanol glucuronide; 2-Bromoacetaldehyde; S-(Formylmethyl)glutathione; Thiodiacetic acid; Thiodiacetic acid sulfoxide; Glutathione episulfonium ion; S-(2-Hydroxyethyl)glutathione; S-(2-Hydroxyethyl)-N-acetyl-L-cysteine; S-[2-(N7-Guanyl)ethyl]-N-acetyl-L-cysteine; 4-(N-Nitrosomethylamino)-1-(3-pyridyl)-1-butanone; Aflatoxin M1; 7,12-Dimethylbenz[a]anthracene; 1a,11b-Dihydro-4,9-dimethylbenz[a]anthra[3,4-b]oxirene; trans-3,4-Dihydro-3,4-dihydroxy-7,12-dimethylbenz[a]anthracene; (1aalpha,2beta,3alpha,11calpha)-1a,2,3,11c-Tetrahydro-6,11-dimethylbenzo[6,7]phenanthro[3,4-b]oxirene-2,3-diol; 7-Hydroxymethyl-12-methylbenz[a]anthracene; 7-Hydroxymethyl-12-methylbenz[a]anthracene sulfate; 4-[(Hydroxymethyl)nitrosoamino]-1-(3-pyridinyl)-1-butanone; 4-(Nitrosoamino)-1-(3-pyridinyl)-1-butanone; 4-Hydroxy-1-(3-pyridinyl)-1-butanone; 4-Hydroxy-4-(methylnitrosoamino)-1-(3-pyridinyl)-1-butanone; 4-Oxo-1-(3-pyridyl)-1-butanone; N-Nitrosomethanamine; 3-Succinoylpyridine; 4-(Methylnitrosamino)-1-(3-pyridyl)-1-butanol; 1-(Methylnitrosoamino)-4-(3-pyridinyl)-1,4-butanediol; 5-(3-Pyridyl)-2-hydroxytetrahydrofuran; gamma-Hydroxy-3-pyridinebutanoate; alpha-[3-[(Hydroxymethyl)nitrosoamino]propyl]-3-pyridinemethanol; alpha-[3-(Nitrosoamino)propyl]-3-pyridinemethanol; 1-(3-Pyridinyl)-1,4-butanediol; Aflatoxin Q1; Aflatoxin B1-exo-8,9-epoxide; Aflatoxin B1 diol; Aflatoxin B1 dialdehyde; 6-[2,3-Dihydroxy-1-(hydroxymethyl)propyl]-1,2-dihydro-7-hydroxy-9-methoxy-cyclopenta[c][1]benzopyran-3,4-dione; 1,2,3,4-Tetrahydro-alpha,7-dihydroxy-beta-(hydroxymethyl)-9-methoxy-3,4-dioxocyclopenta[c][1]benzopyran-6-propanal; alpha-(1,2-Dihydroxyethyl)-1,2,3,4-tetrahydro-7-hydroxy-9-methoxy-3,4-dioxocyclopenta[c][1]benzopyran-6-acetaldehyde; Aflatoxin-M1-8,9-epoxide; Aflatoxin B1-endo-8,9-epoxide; 4-(Methylnitrosamino)-1-(1-oxido-3-pyridinyl)-1-butanone; 4-(Methylnitrosamino)-1-(3-pyridyl-N-oxide)-1-butanol; 7,12-Dimethylbenz[a]anthracene 5,6-oxide; 4-(Methylnitrosamino)-1-(3-pyridyl)-1-butanol glucuronide; NNAL-N-glucuronide; trans-5,6-Dihydro-5,6-dihydroxy-7,12-dimethylbenz[a]anthracene
